Organism: Cardamine hirsuta
Source: MapMan bin assignment (PLAZA 5.0)

Genes assigned to this bin (1):
- CARHR189560

MapMan bin: Cell cycle organisation > organelle division > plastid division > FtsZ ring placement > assembly factor (MinD)
Identifier: 13.6.1.2.1
Parent bin: Cell cycle organisation > organelle division > plastid division > FtsZ ring placement
